Protein lipoylation via endogenous pathway in Microbulbifer thermotolerans

Class: Protein modification. Proteins placed by automatic annotation (unreviewed entries).

Sub-pathway: protein N(6)-(lipoyl)lysine from octanoyl-[acyl-carrier-protein]
Step 1 of 2: lipoyl(octanoyl) transferase (EC 2.3.1.181). Genes: lipB (A3224_04310, A0A143HQM9)
  octanoyl-[ACP] + L-lysyl-[protein] = N(6)-octanoyl-L-lysyl-[protein] + holo-[ACP] + H(+) [RHEA:17665]
Step 2 of 2: lipoyl synthase (EC 2.8.1.8). Genes: lipA (A3224_04315, A0A143HKX8)
  [[Fe-S] cluster scaffold protein carrying a second [4Fe-4S](2+) cluster] + N(6)-octanoyl-L-lysyl-[protein] + 2 oxidized [2Fe-2S]-[ferredoxin] + 2 S-adenosyl-L-methionine + 4 H(+) = [[Fe-S] cluster scaffold protein] + N(6)-[(R)-dihydrolipoyl]-L-lysyl-[protein] + 4 Fe(3+) + 2 hydrogen sulfide + 2 5'-deoxyadenosine + 2 L-methionine + 2 reduced [2Fe-2S]-[ferredoxin] [RHEA:16585]
